Transport, extracellular in Fabibacter misakiensis SK 8
Subsystem of EMBL GEMs Fabibacter misakiensis SK 8, a genome-scale metabolic model of Fabibacter misakiensis SK 8. It holds 34 reactions and 14 genes.
The model file names no subsystems; reactions are grouped by the subsystem or pathway that their identifiers have in BiGG, VMH, KEGG or MetaCyc, so a group may be only a fragment of its pathway.

reaction | equation | compartment | EC | gene rule | PMID
Acetoacetate transport via proton symport | Acetoacetate [extracellular space] + H+ [extracellular space] ⇌ Acetoacetate [cytosol] + H+ [cytosol] | several | - | WP_069837118.1 | -
Acetaldehyde reversible transport | Acetaldehyde [extracellular space] ⇌ Acetaldehyde [cytosol] | several | - | none (spontaneous) | -
L alanine reversible transport via proton symport | L-Alanine [extracellular space] + H+ [extracellular space] ⇌ L-Alanine [cytosol] + H+ [cytosol] | several | - | WP_069833573.1 or WP_069835945.1 | -
Alanine-Sodium symporter | L-Alanine [extracellular space] + Sodium [extracellular space] → L-Alanine [cytosol] + Sodium [cytosol] | several | - | WP_069833573.1 or WP_069835945.1 | -
ARGtiDF | L-Arginine [extracellular space] ⇌ L-Arginine [cytosol] | several | - | WP_069836259.1 | -
Butyrate transport via proton symport, reversible | Butyrate (n-C4:0) [extracellular space] + H+ [extracellular space] ⇌ Butyrate (n-C4:0) [cytosol] + H+ [cytosol] | several | - | WP_069837118.1 | -
Benzoate transport (diffusion) | Benzoate [extracellular space] ⇌ Benzoate [cytosol] | several | - | none (spontaneous) | -
CO2 transporter via diffusion | CO2 [extracellular space] ⇌ CO2 [cytosol] | several | - | none (spontaneous) | -
Deoxyadenosine transport in via proton symport | Deoxyadenosine [extracellular space] + H+ [extracellular space] → Deoxyadenosine [cytosol] + H+ [cytosol] | several | - | WP_069835799.1 | -
Deoxycytidine transport in via proton symport | Deoxycytidine [extracellular space] + H+ [extracellular space] → Deoxycytidine [cytosol] + H+ [cytosol] | several | - | WP_069835799.1 | -
Deoxyribose transport via ABC system | ATP [cytosol] + H2O [cytosol] + Deoxyribose [extracellular space] → ADP [cytosol] + H+ [cytosol] + Phosphate [cytosol] + Deoxyribose [cytosol] | several | - | - | -
Deoxyuridine transport in via proton symport | Deoxyuridine [extracellular space] + H+ [extracellular space] → Deoxyuridine [cytosol] + H+ [cytosol] | several | - | WP_069835799.1 | -
Glyceraldehyde facilitated diffusion | D-Glyceraldehyde [extracellular space] ⇌ D-Glyceraldehyde [cytosol] | several | - | - | -
Glycolate transport via proton symport, reversible | Glycolate [extracellular space] + H+ [extracellular space] ⇌ Glycolate [cytosol] + H+ [cytosol] | several | - | - | -
Glycine reversible transport via proton symport | Glycine [extracellular space] + H+ [extracellular space] ⇌ Glycine [cytosol] + H+ [cytosol] | several | - | WP_069835945.1 | -
Glutathione transport | Reduced glutathione [extracellular space] → Reduced glutathione [cytosol] | several | - | - | -
Guanine transport | Guanine [extracellular space] ⇌ Guanine [cytosol] | several | - | - | -
H2O transport via diffusion | H2O [extracellular space] ⇌ H2O [cytosol] | several | - | none (spontaneous) | -
H2St | Hydrogen sulfide [extracellular space] ⇌ Hydrogen sulfide [cytosol] | several | - | none (spontaneous) | -
L-idonate transport via proton symport, reversible | H+ [extracellular space] + L-Idonate [extracellular space] ⇌ H+ [cytosol] + L-Idonate [cytosol] | several | 3.6.3 | WP_069836213.1 | -
Potassium reversible transport  via proton symport | H+ [extracellular space] + Potassium [extracellular space] → H+ [cytosol] + Potassium [cytosol] | several | - | WP_069836643.1 | -
Lactose transport via proton symport | H+ [extracellular space] + Lactose [extracellular space] ⇌ H+ [cytosol] + Lactose [cytosol] | several | - | - | -
LYStiDF | L-Lysine [extracellular space] ⇌ L-Lysine [cytosol] | several | - | WP_069836259.1 | -
Sodium proton antiporter  HNA is 11 | Sodium [cytosol] + H+ [extracellular space] → H+ [cytosol] + Sodium [extracellular space] | several | - | WP_069834227.1 or WP_069835323.1 | -
Ammonia reversible transport | Ammonium [extracellular space] ⇌ Ammonium [cytosol] | several | - | WP_069834046.1 (can also be spontaneous) | -
O2 transport  diffusion | O2 [extracellular space] ⇌ O2 [cytosol] | several | - | none (spontaneous) | -
Ornithine transport via diffusion | Ornithine [extracellular space] ⇌ Ornithine [cytosol] | several | - | WP_069836259.1 | -
Phosphate reversible transport via symport | H+ [extracellular space] + Phosphate [extracellular space] ⇌ H+ [cytosol] + Phosphate [cytosol] | several | - | WP_069833731.1 | -
L proline reversible transport via proton symport | H+ [extracellular space] + L-Proline [extracellular space] ⇌ H+ [cytosol] + L-Proline [cytosol] | several | - | WP_069834004.1 | -
Na+/Proline-L symporter | Sodium [extracellular space] + L-Proline [extracellular space] → Sodium [cytosol] + L-Proline [cytosol] | several | - | WP_069833942.1 | -
Spermidine transport out via proton antiport | Spermidine [cytosol] + H+ [extracellular space] → H+ [cytosol] + Spermidine [extracellular space] | several | - | WP_069836420.1 | -
Thiamine transport in via proton symport | H+ [extracellular space] + Thiamin [extracellular space] → H+ [cytosol] + Thiamin [cytosol] | several | - | - | -
Uridine transport in via proton symport | H+ [extracellular space] + Uridine [extracellular space] → H+ [cytosol] + Uridine [cytosol] | several | - | WP_069835799.1 | -
Xanthosine transport in via proton symport | H+ [extracellular space] + Xanthosine [extracellular space] ⇌ H+ [cytosol] + Xanthosine [cytosol] | several | - | - | -